# Csa15g031120 targets

Organism: Camelina sativa
Source: PlantRegMap
Method: promoter motif matches that lie in conserved elements or pass the FunTFBS conservation filter

Targets with a functional binding site (FunTFBS) (30):
Csa01g021400, Csa01g032590, Csa10g041290, Csa03g039370, Csa10g018410, Csa18g021650, Csa03g005400, Csa11g024260, Csa12g026210, Csa20g001950, Csa17g028880, Csa20g081580, Csa13g001930, Csa06g039000, Csa05g058180, Csa01g004770, Csa16g026810, Csa20g002150, Csa19g025560, Csa08g062590, Csa20g020700, Csa16g044160, Csa19g025930, Csa14g047330, Csa16g044150,
Csa09g005730, Csa15g003860, Csa15g003870, Csa16g017090, Csa12g057130
